MapMan bin: Protein biosynthesis > ribosome biogenesis > small ribosomal subunit (SSU) > SSU proteome > component RPS15
Species: Chara braunii
Database: MapMan bin assignment (PLAZA 5.0)
Identifier: 17.1.3.1.16
Parent bin: Protein biosynthesis > ribosome biogenesis > small ribosomal subunit (SSU) > SSU proteome

Genes assigned to this bin (2):
- CBR_g17958
- CBR_g40516
